Fatty acid degradation - Mesorhizobium huakuii
KEGG pathway mhua00071
Organism: Mesorhizobium huakuii (Prokaryotes > Bacteria > Alphaproteobacteria > Mesorhizobium)
Genes are placed on KEGG's reference pathway by orthology. The organism may not use every step.
Class: Metabolism > Lipid metabolism

## beta-Oxidation (module M00087, partly present)
1) Palmitoyl-CoA => trans-Hexadec-2-enoyl-CoA. Palmitoyl-CoA + FAD <=> trans-Hexadec-2-enoyl-CoA + FADH2 (R01279, EC 1.3.8.7, 1.3.8.8). Catalysed by acyl-CoA dehydrogenase: MCHK_4590, MCHK_6107; long-chain-acyl-CoA dehydrogenase: MCHK_0039.
2) trans-Hexadec-2-enoyl-CoA <=> (S)-3-Hydroxyhexadecanoyl-CoA. (S)-3-Hydroxyhexadecanoyl-CoA <=> trans-Hexadec-2-enoyl-CoA + H2O (R04738, EC 4.2.1.17). Catalysed by enoyl-CoA hydratase: MCHK_0004; 3-hydroxyacyl-CoA dehydrogenase / enoyl-CoA hydratase / 3-hydroxybutyryl-CoA epimerase: MCHK_0041.
3) (S)-3-Hydroxyhexadecanoyl-CoA <=> 3-Oxopalmitoyl-CoA. (S)-3-Hydroxyhexadecanoyl-CoA + NAD+ <=> 3-Oxopalmitoyl-CoA + NADH + H+ (R04737, EC 1.1.1.35). Catalysed by 3-hydroxyacyl-CoA dehydrogenase / enoyl-CoA hydratase / 3-hydroxybutyryl-CoA epimerase: MCHK_0041; 3-hydroxyacyl-CoA dehydrogenase: MCHK_5435.
4) 3-Oxopalmitoyl-CoA <=> Tetradecanoyl-CoA + Acetyl-CoA. Reaction R03991. No gene is listed for this step.
5) Tetradecanoyl-CoA => trans-Tetradec-2-enoyl-CoA. Tetradecanoyl-CoA + FAD <=> trans-Tetradec-2-enoyl-CoA + FADH2 (R03990, EC 1.3.8.7, 1.3.8.8). Catalysed by acyl-CoA dehydrogenase: MCHK_4590, MCHK_6107; long-chain-acyl-CoA dehydrogenase: MCHK_0039.
6) trans-Tetradec-2-enoyl-CoA <=> (S)-3-Hydroxytetradecanoyl-CoA. (S)-3-Hydroxytetradecanoyl-CoA <=> trans-Tetradec-2-enoyl-CoA + H2O (R04740, EC 4.2.1.17). Catalysed by enoyl-CoA hydratase: MCHK_0004; 3-hydroxyacyl-CoA dehydrogenase / enoyl-CoA hydratase / 3-hydroxybutyryl-CoA epimerase: MCHK_0041.
7) (S)-3-Hydroxytetradecanoyl-CoA <=> 3-Oxotetradecanoyl-CoA. (S)-3-Hydroxytetradecanoyl-CoA + NAD+ <=> 3-Oxotetradecanoyl-CoA + NADH (R04739, EC 1.1.1.35). Catalysed by 3-hydroxyacyl-CoA dehydrogenase / enoyl-CoA hydratase / 3-hydroxybutyryl-CoA epimerase: MCHK_0041; 3-hydroxyacyl-CoA dehydrogenase: MCHK_5435.
8) 3-Oxotetradecanoyl-CoA <=> Lauroyl-CoA + Acetyl-CoA. Reaction R03858. No gene is listed for this step.
9) Lauroyl-CoA => 2-trans-Dodecenoyl-CoA. Lauroyl-CoA + FAD <=> 2-trans-Dodecenoyl-CoA + FADH2 (R03857, EC 1.3.8.7, 1.3.8.8). Catalysed by acyl-CoA dehydrogenase: MCHK_4590, MCHK_6107; long-chain-acyl-CoA dehydrogenase: MCHK_0039.
10) 2-trans-Dodecenoyl-CoA <=> (S)-3-Hydroxydodecanoyl-CoA. (S)-3-Hydroxydodecanoyl-CoA <=> 2-trans-Dodecenoyl-CoA + H2O (R04170, EC 4.2.1.17). Catalysed by enoyl-CoA hydratase: MCHK_0004; 3-hydroxyacyl-CoA dehydrogenase / enoyl-CoA hydratase / 3-hydroxybutyryl-CoA epimerase: MCHK_0041.
11) (S)-3-Hydroxydodecanoyl-CoA <=> 3-Oxododecanoyl-CoA. (S)-3-Hydroxydodecanoyl-CoA + NAD+ <=> 3-Oxododecanoyl-CoA + NADH + H+ (R04741, EC 1.1.1.35). Catalysed by 3-hydroxyacyl-CoA dehydrogenase / enoyl-CoA hydratase / 3-hydroxybutyryl-CoA epimerase: MCHK_0041; 3-hydroxyacyl-CoA dehydrogenase: MCHK_5435.
12) 3-Oxododecanoyl-CoA <=> Decanoyl-CoA + Acetyl-CoA. Reaction R04742. No gene is listed for this step.
13) Decanoyl-CoA => trans-Dec-2-enoyl-CoA. Decanoyl-CoA + FAD <=> trans-Dec-2-enoyl-CoA + FADH2 (R04754, EC 1.3.8.7, 1.3.8.8). Catalysed by acyl-CoA dehydrogenase: MCHK_4590, MCHK_6107; long-chain-acyl-CoA dehydrogenase: MCHK_0039.
14) trans-Dec-2-enoyl-CoA <=> (S)-Hydroxydecanoyl-CoA. (S)-Hydroxydecanoyl-CoA <=> trans-Dec-2-enoyl-CoA + H2O (R04744, EC 4.2.1.17). Catalysed by enoyl-CoA hydratase: MCHK_0004; 3-hydroxyacyl-CoA dehydrogenase / enoyl-CoA hydratase / 3-hydroxybutyryl-CoA epimerase: MCHK_0041.
15) (S)-Hydroxydecanoyl-CoA <=> 3-Oxodecanoyl-CoA. (S)-Hydroxydecanoyl-CoA + NAD+ <=> 3-Oxodecanoyl-CoA + NADH + H+ (R04743, EC 1.1.1.35). Catalysed by 3-hydroxyacyl-CoA dehydrogenase: MCHK_5435.
16) 3-Oxodecanoyl-CoA <=> Octanoyl-CoA + Acetyl-CoA. Reaction R03778. No gene is listed for this step.
17) Octanoyl-CoA => trans-Oct-2-enoyl-CoA. Octanoyl-CoA + FAD <=> trans-Oct-2-enoyl-CoA + FADH2 (R03777, EC 1.3.8.7, 1.3.8.8). Catalysed by acyl-CoA dehydrogenase: MCHK_4590, MCHK_6107; long-chain-acyl-CoA dehydrogenase: MCHK_0039.
18) trans-Oct-2-enoyl-CoA <=> (S)-3-Hydroxyoctanoyl-CoA. (S)-3-Hydroxyoctanoyl-CoA <=> trans-Oct-2-enoyl-CoA + H2O (R04746, EC 4.2.1.17). Catalysed by enoyl-CoA hydratase: MCHK_0004; 3-hydroxyacyl-CoA dehydrogenase / enoyl-CoA hydratase / 3-hydroxybutyryl-CoA epimerase: MCHK_0041.
19) (S)-3-Hydroxyoctanoyl-CoA <=> 3-Oxooctanoyl-CoA. (S)-3-Hydroxyoctanoyl-CoA + NAD+ <=> 3-Oxooctanoyl-CoA + NADH + H+ (R04745, EC 1.1.1.35). Catalysed by 3-hydroxyacyl-CoA dehydrogenase / enoyl-CoA hydratase / 3-hydroxybutyryl-CoA epimerase: MCHK_0041; 3-hydroxyacyl-CoA dehydrogenase: MCHK_5435.
20) 3-Oxooctanoyl-CoA <=> Hexanoyl-CoA + Acetyl-CoA. Reaction R04747. No gene is listed for this step.
21) Hexanoyl-CoA => trans-Hex-2-enoyl-CoA. Hexanoyl-CoA + FAD <=> trans-Hex-2-enoyl-CoA + FADH2 (R04751, EC 1.3.8.7, 1.3.8.8). Catalysed by acyl-CoA dehydrogenase: MCHK_4590, MCHK_6107; long-chain-acyl-CoA dehydrogenase: MCHK_0039.
22) trans-Hex-2-enoyl-CoA <=> (S)-Hydroxyhexanoyl-CoA. (S)-Hydroxyhexanoyl-CoA <=> trans-Hex-2-enoyl-CoA + H2O (R04749, EC 4.2.1.17). Catalysed by enoyl-CoA hydratase: MCHK_0004; 3-hydroxyacyl-CoA dehydrogenase / enoyl-CoA hydratase / 3-hydroxybutyryl-CoA epimerase: MCHK_0041.
23) (S)-Hydroxyhexanoyl-CoA <=> 3-Oxohexanoyl-CoA. (S)-Hydroxyhexanoyl-CoA + NAD+ <=> 3-Oxohexanoyl-CoA + NADH + H+ (R04748, EC 1.1.1.35). Catalysed by 3-hydroxyacyl-CoA dehydrogenase / enoyl-CoA hydratase / 3-hydroxybutyryl-CoA epimerase: MCHK_0041; 3-hydroxyacyl-CoA dehydrogenase: MCHK_5435.
24) 3-Oxohexanoyl-CoA <=> Butanoyl-CoA + Acetyl-CoA. Acetyl-CoA + Butanoyl-CoA <=> CoA + 3-Oxohexanoyl-CoA (R01177, EC 2.3.1.9). Catalysed by acetyl-CoA C-acetyltransferase: MCHK_0040, MCHK_0527, MCHK_1082, MCHK_5189.
25) Butanoyl-CoA => Crotonoyl-CoA. Butanoyl-CoA + FAD <=> FADH2 + Crotonoyl-CoA (R01175, EC 1.3.8.7). Catalysed by acyl-CoA dehydrogenase: MCHK_4590, MCHK_6107.
26) Crotonoyl-CoA <=> (S)-3-Hydroxybutanoyl-CoA. (S)-3-Hydroxybutanoyl-CoA <=> Crotonoyl-CoA + H2O (R03026, EC 4.2.1.17). Catalysed by enoyl-CoA hydratase: MCHK_0004; 3-hydroxyacyl-CoA dehydrogenase / enoyl-CoA hydratase / 3-hydroxybutyryl-CoA epimerase: MCHK_0041.
27) (S)-3-Hydroxybutanoyl-CoA <=> Acetoacetyl-CoA. (S)-3-Hydroxybutanoyl-CoA + NAD+ <=> Acetoacetyl-CoA + NADH + H+ (R01975, EC 1.1.1.35). Catalysed by 3-hydroxyacyl-CoA dehydrogenase / enoyl-CoA hydratase / 3-hydroxybutyryl-CoA epimerase: MCHK_0041; 3-hydroxyacyl-CoA dehydrogenase: MCHK_5435.
28) Acetoacetyl-CoA <=> Acetyl-CoA. 2 Acetyl-CoA <=> CoA + Acetoacetyl-CoA (R00238, EC 2.3.1.9). Catalysed by acetyl-CoA C-acetyltransferase: MCHK_0040, MCHK_0527, MCHK_1082, MCHK_5189.

## Further reactions
- Hexadecanoic acid <=> Palmitoyl-CoA. ATP + Hexadecanoic acid + CoA <=> AMP + Palmitoyl-CoA + Diphosphate (R01280, EC 6.2.1.3). Catalysed by long-chain-fatty-acid---CoA ligase: MCHK_6444.
- (S)-3-Hydroxybutanoyl-CoA <=> (R)-3-Hydroxybutanoyl-CoA (R03276, EC 5.1.2.3). Catalysed by 3-hydroxyacyl-CoA dehydrogenase / enoyl-CoA hydratase / 3-hydroxybutyryl-CoA epimerase: MCHK_0041.
- Acyl-carrier protein + Long-chain fatty acid <=> Long-chain acyl-[acyl-carrier protein]. ATP + Long-chain fatty acid + Acyl-carrier protein <=> AMP + Diphosphate + Long-chain acyl-[acyl-carrier protein] (R01406, EC 6.2.1.20). Catalysed by acyl-[acyl-carrier-protein]-phospholipid O-acyltransferase / long-chain-fatty-acid--[acyl-carrier-protein] ligase: MCHK_1252, MCHK_6474.
- Glutaryl-CoA => Crotonoyl-CoA. Glutaryl-CoA + FAD <=> FADH2 + Crotonoyl-CoA + CO2 (R02487, EC 1.3.8.6). Catalysed by glutaryl-CoA dehydrogenase: MCHK_4415.
- Primary alcohol <=> Aldehyde. Primary alcohol + NAD+ <=> Aldehyde + NADH + H+ (R00623, EC 1.1.1.1). Catalysed by alcohol dehydrogenase: MCHK_2791; S-(hydroxymethyl)glutathione dehydrogenase / alcohol dehydrogenase: MCHK_09835; alcohol dehydrogenase, propanol-preferring: MCHK_2791, MCHK_3896.
- Aldehyde <=> Fatty acid. Aldehyde + NAD+ + H2O <=> Fatty acid + NADH + H+ (R00631, EC 1.2.1.3). Catalysed by aldehyde dehydrogenase (NAD+): MCHK_0267, MCHK_3713, MCHK_3823, MCHK_5849.
- Oxidized rubredoxin => Reduced rubredoxin. 2 Reduced rubredoxin + NAD+ + H+ <=> 2 Oxidized rubredoxin + NADH (R02000, EC 1.18.1.3). Catalysed by 3-phenylpropionate/trans-cinnamate dioxygenase ferredoxin reductase component: MCHK_6073, MCHK_6519, MCHK_8416.

## Modules complete in this genome
- beta-Oxidation, acyl-CoA synthesis (M00086)
